One subsystem of AGORA2 Dysgonomonas gadei ATCC BAA 286, a genome-scale metabolic model of Dysgonomonas gadei ATCC BAA 286, version 2.01: 8 reactions and 8 genes.

1. N-acetylglutamate synthase, EC 2.3.1.1
   Acetyl-CoA + L-glutamate → N-acetyl-L-glutamate(2-) + Coenzyme A + proton  (cytosol)
   Genes: 742766.3.2121_3.peg
   MetaNetX MNXR30582

2. Acetylornithine deacetylase, reversible, EC 3.5.1.14, 3.5.1.16
   N(2)-acetyl-L-ornithine + Water ⇌ Acetate + Ornithine  (cytosol)
   Genes: 742766.3.2115_8.peg
   MetaNetX MNXR30607

3. L Citrulline N5 carbamoyldihydrolase
   L-citrulline + Water + 2 proton ⇌ Carbon dioxide + Ammonium + Ornithine  (cytosol)
   Genes: g.3127.peg.1863
   MetaNetX MNXR93673

4. ornithine carbamoyltransferase, EC 2.1.3.3
   Carbamoyl phosphate + Ornithine ⇌ L-citrulline + proton + hydrogenphosphate  (cytosol)
   Genes: 742766.3.2921_22.peg
   MetaNetX MNXR51003

5. Ornithine Decarboxylase, EC 4.1.1.17
   proton + Ornithine → Carbon dioxide + Putrescine  (cytosol)
   Genes: g.3127.peg.3285
   Rhea 22967; KEGG R00670; MetaNetX MNXR102209

6. N-acetyl-g-glutamyl-phosphate reductase, EC 1.2.1.38
   2-acetamido-5-oxopentanoate + Nicotinamide adenine dinucleotide phosphate + hydrogenphosphate ⇌ N-acetyl-L-gamma-glutamyl phosphate(3-) + proton + Nicotinamide adenine dinucleotide phosphate - reduced  (cytosol)
   Genes: 742766.3.2857_5.peg
   MetaNetX MNXR571

7. L-Glutamate 5-Semialdehyde Dehydratase (Spontaneous)
   L-Glutamate 5-semialdehyde → 1-Pyrroline-5-carboxylate + Water + proton  (cytosol)
   Rhea 28237; KEGG R03314; MetaNetX MNXR99897

8. 2-Oxoglutaramate Amidohydrolase, EC 3.5.1.111, 3.5.1.3
   2-oxoglutaramate + Water → 2-Oxoglutarate + Ammonium  (cytosol)
   Genes: g.3127.peg.352 or g.3127.peg.1709
   KEGG R00269; MetaNetX MNXR105306

Subsystem: Urea cycle